One subsystem of EMBL GEMs Sedimentitalea nanhaiensis DSM 24252, a genome-scale metabolic model of Sedimentitalea nanhaiensis DSM 24252: 9 reactions and 12 genes.
The model file names no subsystems; reactions are grouped by the subsystem or pathway that their identifiers have in BiGG, VMH, KEGG or MetaCyc, so a group may be only a fragment of its pathway.

1. Oxoglutarate dehydrogenase (dihydrolipoamide S-succinyltransferase), EC 2.3.1.61
   CoA + S Succinyldihydrolipoamide → Succinyl-CoA + Dihydrolipoamide  (cytosol)
   Genes: WP_027263297.1

2. Succinyl-CoA synthetase (ADP-forming), EC 6.2.1.5
   ATP + CoA + Succinate ⇌ ADP + Phosphate + Succinyl-CoA  (cytosol)
   Genes: (WP_027263300.1 and WP_027263302.1) or (WP_027263300.1 and WP_027263906.1)

3. Fumarase, EC 4.2.1.2
   Fumarate + H2O ⇌ L-Malate  (cytosol)
   Genes: WP_027261278.1

4. Malate dehydrogenase, EC 1.1.1.37
   L-Malate + NAD+ ⇌ H+ + NADH + Oxaloacetate  (cytosol)
   Genes: WP_027263304.1

5. Citrate synthase, EC 2.3.3.3
   Acetyl-CoA + H2O + Oxaloacetate → Citrate + CoA + H+  (cytosol)
   Genes: WP_027261685.1 or WP_027262484.1

6. Aconitase, EC 4.2.1.3
   Citrate ⇌ Isocitrate  (cytosol)
   Genes: WP_027261168.1 or WP_081710517.1

7. Aconitase (half-reaction B, Isocitrate hydro-lyase), EC 4.2.1.3
   Cis-Aconitate + H2O ⇌ Isocitrate  (cytosol)
   Genes: WP_027261168.1 or WP_081710517.1

8. Isocitrate dehydrogenase (NADP), EC 1.1.1.42
   Isocitrate + NADP+ ⇌ 2-Oxoglutarate + CO2 + NADPH  (cytosol)
   Genes: WP_027261097.1 or WP_027261098.1

9. Aconitase (half-reaction A, Citrate hydro-lyase), EC 4.2.1.3
   Citrate ⇌ Cis-Aconitate + H2O  (cytosol)
   Genes: WP_027261168.1 or WP_081710517.1

Genes: WP_027261168.1, WP_081710517.1, WP_027263297.1, WP_027261685.1, WP_027262484.1, WP_027261278.1, WP_027261097.1, WP_027261098.1, WP_027263304.1, WP_027263300.1, WP_027263302.1, WP_027263906.1

Subsystem: Citric Acid Cycle